# Lipid metabolism > fatty acid metabolism > plastidial fatty acid synthase (ptFAS) system > termination of fatty acid chains

Organism: Glycine max
Source: MapMan bin assignment (MapMan store resource 533)

Lipid metabolism > fatty acid metabolism > plastidial fatty acid synthase (ptFAS) system > termination of fatty acid chains > oleoyl-ACP thioesterase (FATA) (2):
- LOC100776450 (oleoyl-acyl carrier protein thioesterase 1, chloroplastic)
- LOC100795986 (oleoyl-acyl carrier protein thioesterase 1, chloroplastic)

Lipid metabolism > fatty acid metabolism > plastidial fatty acid synthase (ptFAS) system > termination of fatty acid chains > palmitoyl-ACP thioesterase (FATB) (6):
- LOC100797796 (palmitoyl-acyl carrier protein thioesterase, chloroplastic)
- LOC100781381 (palmitoyl-acyl carrier protein thioesterase, chloroplastic)
- FAT1 (acyl-ACP thioesterase)
- LOC100791281 (palmitoyl-acyl carrier protein thioesterase, chloroplastic)
- LOC100814191 (palmitoyl-acyl carrier protein thioesterase, chloroplastic)
- FATB1B (myristoyl-acyl carrier protein thioesterase, chloroplastic-like)

Identifier: 5.1.4.7
Parent bin: Lipid metabolism > fatty acid metabolism > plastidial fatty acid synthase (ptFAS) system
Child terms with annotated genes: Lipid metabolism > fatty acid metabolism > plastidial fatty acid synthase (ptFAS) system > termination of fatty acid chains > oleoyl-ACP thioesterase (FATA) (2); Lipid metabolism > fatty acid metabolism > plastidial fatty acid synthase (ptFAS) system > termination of fatty acid chains > palmitoyl-ACP thioesterase (FATB) (6)
